Unassigned in Escherichia coli FDAARGOS 170
Subsystem of AGORA2 Escherichia coli FDAARGOS 170, a genome-scale metabolic model of Escherichia coli FDAARGOS 170, version 2.01. It holds 5 reactions and 4 genes.

1. Propanoate:CoA ligase (AMP-forming) irreversible
   ATP + proton + Propionate -> Propinol adenylate + Diphosphate  (cytosol)
   Genes: Escherichia_coli_FDAARGOS_170__.RAST.CDS.5111

2. Propinol Adenylate:Coa Ligase (AMP-Forming) Ec:6.2.1.17 Ec:6.2.1.1
   Propinol adenylate + Coenzyme A <-> AMP + proton + Propanoyl-CoA  (cytosol)
   Genes: Escherichia_coli_FDAARGOS_170__.RAST.CDS.5111
   MetaNetX MNXR5630

3. ATP:(R)-Glycerate 3-Phosphotransferase Ec:2.7.1.31
   ATP + D-glycerate -> 3-Phospho-D-glycerate + ADP + proton  (cytosol)
   Genes: Escherichia_coli_FDAARGOS_170__.RAST.CDS.4056
   MetaNetX MNXR2756

4. Isocitrate:NADP+ Oxidoreductase (Decarboxylating) Ec:1.1.1.42
   Isocitrate + Nicotinamide adenine dinucleotide phosphate <-> oxalatosuccinate(3-) + proton + Nicotinamide adenine dinucleotide phosphate - reduced  (cytosol)
   Genes: Escherichia_coli_FDAARGOS_170__.RAST.CDS.3365 or Escherichia_coli_FDAARGOS_170__.RAST.CDS.3291
   KEGG R01899; MetaNetX MNXR105340

5. Oxalosuccinate:NADP+ Oxidoreductase (Decarboxylating) Ec:1.1.1.42
   oxalatosuccinate(3-) + proton -> 2-Oxoglutarate + Carbon dioxide  (cytosol)
   Genes: Escherichia_coli_FDAARGOS_170__.RAST.CDS.3365 or Escherichia_coli_FDAARGOS_170__.RAST.CDS.3291
   KEGG R00268; MetaNetX MNXR105305

Genes: Escherichia_coli_FDAARGOS_170__.RAST.CDS.3365, Escherichia_coli_FDAARGOS_170__.RAST.CDS.3291, Escherichia_coli_FDAARGOS_170__.RAST.CDS.5111, Escherichia_coli_FDAARGOS_170__.RAST.CDS.4056